Organism: Oryza nivara. Proteins placed by automatic annotation (unreviewed entries).

Member: gluconokinase (EC 2.7.1.12). Genes: ONIVA06G01320 (A0A0E0HK14)
  D-gluconate + ATP = 6-phospho-D-gluconate + ADP + H(+) [RHEA:19433]

Pathway: D-gluconate degradation (carbohydrate acid metabolism) in Oryza nivara.
